Organism: Triticum turgidum
Source: MapMan bin assignment (PLAZA 5.0)

Genes assigned to this bin (2):
- TRITD3Av1G051760
- TRITD3Bv1G056720

MapMan bin: RNA processing > organelle machinery > RNA modification > C-to-U RNA editing > PPR-type RNA editing factor activities > RNA editing factor (DOT4)
Identifier: 16.11.3.3.4.59
Parent bin: RNA processing > organelle machinery > RNA modification > C-to-U RNA editing > PPR-type RNA editing factor activities
